Photosynthesis > photorespiration > aminotransferase activities > glutamate-glyoxylate transaminase
Solanum lycopersicum, MapMan bin assignment (PLAZA 5.0)

Identifier: 1.3.3.1
Parent bin: Photosynthesis > photorespiration > aminotransferase activities

Genes assigned to this bin (2):
- Solyc01g007940.4
- LOC101265236 (glutamate--glyoxylate aminotransferase 2)
